Organism: Cucumis sativus
Source: MapMan bin assignment (MapMan store resource 536)

Outer ring (10):
csav3_7g034250 csav3_5g004460 csav3_6g038690 csav3_2g007740 csav3_7g002600 csav3_4g006470 csav3_5g039870 csav3_2g011850 csav3_3g039830 csav3_2g030840

Inner ring (4):
csav3_2g002830, csav3_2g015750, csav3_5g015740, csav3_6g045960

Linker subcomplex (2):
csav3_3g040740, csav3_5g010080

Transmembrane ring (2):
csav3_3g042810 csav3_6g052120

Basket (4):
csav3_5g035150 csav3_6g004440 csav3_7g023140 csav3_7g033090

Central subcomplex (6):
csav3_2g036160, csav3_4g009380, csav3_5g030360, csav3_6g009050, csav3_6g042900, csav3_7g035410

Cytoplasmic filaments (2):
csav3_5g029430, csav3_1g044360

MapMan bin: Protein translocation > nucleus > nuclear pore complex (NPC)
Identifier: 23.5.1
Parent bin: Protein translocation > nucleus
Child terms with annotated genes: Protein translocation > nucleus > nuclear pore complex (NPC) > outer ring (10); Protein translocation > nucleus > nuclear pore complex (NPC) > inner ring (4); Protein translocation > nucleus > nuclear pore complex (NPC) > linker subcomplex (2); Protein translocation > nucleus > nuclear pore complex (NPC) > transmembrane ring (2); Protein translocation > nucleus > nuclear pore complex (NPC) > nuclear basket (4); Protein translocation > nucleus > nuclear pore complex (NPC) > central subcomplex (6); Protein translocation > nucleus > nuclear pore complex (NPC) > cytoplasmic filaments (2)
